PpGpp biosynthesis in Nostocoides jenkinsii Ben 74

Class: Purine metabolism. Proteins placed by automatic annotation (unreviewed entries).

Sub-pathway: ppGpp from GTP
Step 1 of 2: GTP diphosphokinase (EC 2.7.6.5). Genes: relA (BN13_30129, A0A077ME05)
  GTP + ATP = guanosine 3'-diphosphate 5'-triphosphate + AMP [RHEA:22088]
